# Photosynthesis > photophosphorylation > photosystem II > photosynthetic acclimation > non-photochemical quenching (NPQ) > qE/qZ-type quenching > regulatory protein (DLDG1)

Organism: Capsicum annuum
Source: MapMan bin assignment (PLAZA 5.0)

Genes assigned to this bin (1):
- CAN.G63.1

Identifier: 1.1.1.5.3.1.5
Parent bin: Photosynthesis > photophosphorylation > photosystem II > photosynthetic acclimation > non-photochemical quenching (NPQ) > qE/qZ-type quenching
